ecModel_batch_improved (Yeast-Species-GEMs, ec_Lachancea_fermentati_GEM): Biosynthesis of secondary metabolites (part 1 of 6)
Organism: Lachancea fermentati
824 reactions and 256 genes.

1. 4-hydroxy-L-threonine synthase (r_0069), EC 4.2.3.1
   4-(phosphonooxy)-L-threonine + H2O -> 4-hydroxy-L-threonine + phosphate  (cytoplasm)
   Genes: A0A1G4M9G0_LACFM

2. acetyl-CoA C-acyltransferase (palmitoyl-CoA) (r_0100), EC 2.3.1.16
   3-oxooctadecanoyl-CoA + CoA -> acetyl-CoA + palmitoyl-CoA  (peroxisome)
   Genes: A0A1G4ME44_LACFM

3. citrate synthase, peroxisomal (r_0301), EC 2.3.3.16
   acetyl-CoA + H2O + oxaloacetate -> citrate + CoA + H+  (peroxisome)
   Genes: A0A1G4MFA4_LACFM

4. malate synthase (r_0717), EC 2.3.3.9
   acetyl-CoA + glyoxylate + H2O -> (S)-malate + CoA + H+  (peroxisome)
   Genes: A0A1G4MEY8_LACFM

5. malate dehydrogenase, peroxisomal (No1) (r_0715No1)
   (S)-malate [peroxisome] + NAD [peroxisome] + 1.5432e-05 prot_A0A1G4MAC3 [cytoplasm] -> H+ [peroxisome] + NADH [peroxisome] + oxaloacetate [peroxisome]
   Genes: A0A1G4MAC3_LACFM

6. aspartate transaminase (reversible) (No1) (r_0218_REVNo1)
   L-glutamate [peroxisome] + oxaloacetate [peroxisome] + 4.8393e-07 prot_A0A1G4MA93 [cytoplasm] -> 2-oxoglutarate [peroxisome] + L-aspartate [peroxisome]
   Genes: A0A1G4MA93_LACFM

7. aspartate transaminase (No1) (r_0218No1)
   2-oxoglutarate [peroxisome] + L-aspartate [peroxisome] + 8.6266e-07 prot_A0A1G4MA93 [cytoplasm] -> L-glutamate [peroxisome] + oxaloacetate [peroxisome]
   Genes: A0A1G4MA93_LACFM

8. tyrosine transaminase (No1) (r_1065No1)
   3-(4-hydroxyphenyl)pyruvate [peroxisome] + L-glutamate [peroxisome] + 1.9841e-05 prot_A0A1G4MA93 [cytoplasm] -> 2-oxoglutarate [peroxisome] + L-tyrosine [peroxisome]
   Genes: A0A1G4MA93_LACFM

9. L-erythro-4-hydroxyglutamate:2-oxoglutarate aminotransferase (No1) (r_0683No1)
   2-oxoglutarate [peroxisome] + erythro-4-hydroxy-L-glutamic acid [peroxisome] + 8.6266e-07 prot_A0A1G4MA93 [cytoplasm] -> 4-hydroxy-2-oxoglutarate [peroxisome] + L-glutamate [peroxisome]
   Genes: A0A1G4MA93_LACFM

10. malate dehydrogenase, peroxisomal (reversible) (No1) (r_0715_REVNo1)
   H+ [peroxisome] + NADH [peroxisome] + oxaloacetate [peroxisome] + 6.101e-08 prot_A0A1G4MAC3 [cytoplasm] -> (S)-malate [peroxisome] + NAD [peroxisome]
   Genes: A0A1G4MAC3_LACFM

11. acyl-CoA oxidase (hexadecanoyl-CoA) (No1) (r_0123No1)
   oxygen [peroxisome] + palmitoyl-CoA [peroxisome] + 0.00017921 prot_A0A1G4MGK9 [cytoplasm] -> hexadec-2-enoyl-CoA [peroxisome] + hydrogen peroxide [peroxisome]
   Genes: A0A1G4MGK9_LACFM

12. acetyl-CoA C-acyltransferase (tetracosanoyl-CoA) (r_0101), EC 2.3.1.16
   3-oxohexacosanoyl-CoA + CoA -> acetyl-CoA + tetracosanoyl-CoA  (peroxisome)
   Genes: A0A1G4ME44_LACFM

13. acyl-CoA oxidase (tetracosanoyl-CoA) (No1) (r_2241No1)
   oxygen [peroxisome] + tetracosanoyl-CoA [peroxisome] + 0.00017921 prot_A0A1G4MGK9 [cytoplasm] -> hydrogen peroxide [peroxisome] + trans-tetracos-2-enoyl-CoA [peroxisome]
   Genes: A0A1G4MGK9_LACFM

14. acetyl-CoA C-acyltransferase (myristoyl-CoA) (r_0102), EC 2.3.1.16
   3-oxopalmitoyl-CoA + CoA -> acetyl-CoA + myristoyl-CoA  (peroxisome)
   Genes: A0A1G4ME44_LACFM

15. acyl-CoA oxidase (tetradecanoyl-CoA) (No1) (r_0125No1)
   myristoyl-CoA [peroxisome] + oxygen [peroxisome] + 0.00017921 prot_A0A1G4MGK9 [cytoplasm] -> hydrogen peroxide [peroxisome] + trans-tetradec-2-enoyl-CoA [peroxisome]
   Genes: A0A1G4MGK9_LACFM

16. acetyl-CoA C-acyltransferase (lauroyl-CoA) (r_0105), EC 2.3.1.16
   3-oxotetradecanoyl-CoA + CoA -> acetyl-CoA + lauroyl-CoA  (peroxisome)
   Genes: A0A1G4ME44_LACFM

17. acyl-CoA oxidase (dodecanoyl-CoA) (No1) (r_0121No1)
   lauroyl-CoA [peroxisome] + oxygen [peroxisome] + 0.00017921 prot_A0A1G4MGK9 [cytoplasm] -> hydrogen peroxide [peroxisome] + trans-dodec-2-enoyl-CoA [peroxisome]
   Genes: A0A1G4MGK9_LACFM

18. acetyl-CoA C-acyltransferase (octanoyl-CoA) (r_0106), EC 2.3.1.16
   3-oxodecanoyl-CoA + CoA -> acetyl-CoA + octanoyl-CoA  (peroxisome)
   Genes: A0A1G4ME44_LACFM

19. acyl-CoA oxidase (octanoyl-CoA) (No1) (r_2238No1)
   octanoyl-CoA [peroxisome] + oxygen [peroxisome] + 0.00017921 prot_A0A1G4MGK9 [cytoplasm] -> hydrogen peroxide [peroxisome] + trans-oct-2-enoyl-CoA [peroxisome]
   Genes: A0A1G4MGK9_LACFM

20. acetyl-CoA C-acyltransferase (decanoyl-CoA) (r_0107), EC 2.3.1.16
   3-oxolauroyl-CoA + CoA -> acetyl-CoA + decanoyl-CoA  (peroxisome)
   Genes: A0A1G4ME44_LACFM

21. acyl-CoA oxidase (decanoyl-CoA) (No1) (r_0120No1)
   decanoyl-CoA [peroxisome] + oxygen [peroxisome] + 0.00017921 prot_A0A1G4MGK9 [cytoplasm] -> hydrogen peroxide [peroxisome] + trans-dec-2-enoyl-CoA [peroxisome]
   Genes: A0A1G4MGK9_LACFM

22. adenosine monophosphate deaminase (r_0143), EC 3.5.4.6
   AMP + H+ + H2O -> ammonium + IMP  (cytoplasm)
   Genes: A0A1G4MFY5_LACFM

23. inosine monophosphate cyclohydrolase (reversible) (r_0570_REV), EC 2.1.2.3, 3.5.4.10
   H2O + IMP -> phosphoribosyl-formamido-carboxamide  (cytoplasm)
   Genes: A0A1G4MA55_LACFM

24. inosine monophosphate cyclohydrolase (r_0570), EC 2.1.2.3, 3.5.4.10
   phosphoribosyl-formamido-carboxamide -> H2O + IMP  (cytoplasm)
   Genes: A0A1G4MA55_LACFM

25. IMP dehydrogenase (No1) (r_0565No1)
   H2O + IMP + NAD + 0.0092593 prot_A0A1G4M6D9 -> H+ + NADH + xanthosine-5-phosphate  (cytoplasm)
   Genes: A0A1G4M6D9_LACFM

26. phosphoribosylaminoimidazolecarboxamide formyltransferase (reversible) (r_0912_REV), EC 2.1.2.3, 3.5.4.10
   phosphoribosyl-formamido-carboxamide + THF -> 10-formyl-THF + AICAR  (cytoplasm)
   Genes: A0A1G4MA55_LACFM

27. glycinamide ribotide transformylase (r_0499), EC 2.1.2.2
   10-formyl-THF + 5-phospho-ribosyl-glycineamide -> 5'-phosphoribosyl-N-formylglycineamide + H+ + THF  (cytoplasm)
   Genes: A0A1G4MG11_LACFM

28. 5'-phosphoribosylformyl glycinamidine synthetase (r_0079), EC 6.3.5.3
   5'-phosphoribosyl-N-formylglycineamide + ATP + H2O + L-glutamine -> 5'-phosphoribosyl-N-formylglycineamidine + ADP + H+ + L-glutamate + phosphate  (cytoplasm)
   Genes: A0A1G4MD69_LACFM

29. phopshoribosylaminoimidazole synthetase (r_0855), EC 6.3.3.1, 6.3.4.13
   5'-phosphoribosyl-N-formylglycineamidine + ATP -> 5'-phosphoribosyl-5-aminoimidazole + ADP + 2 H+ + phosphate  (cytoplasm)
   Genes: A0A1G4MG92_LACFM

30. phosphoribosylaminoimidazole-carboxylase (No1) (r_0911No1)
   5'-phosphoribosyl-5-aminoimidazole + ATP + CO2 + H2O + 6.9444e-06 prot_A0A1G4MEW3 -> ADP + H+ + phosphate + phosphoribosyl-carboxy-aminoimidazole  (cytoplasm)
   Genes: A0A1G4MEW3_LACFM

31. phosphoribosyl amino imidazolesuccinocarbozamide synthetase (r_0908), EC 6.3.2.6
   ATP + L-aspartate + phosphoribosyl-carboxy-aminoimidazole -> 5'-phosphoribosyl-4-(N-succinocarboxamide)-5-aminoimidazole + ADP + H+ + phosphate  (cytoplasm)
   Genes: A0A1G4M8T6_LACFM

32. adenylosuccinate lyase (AICAR) (No1) (r_0151No1)
   5'-phosphoribosyl-4-(N-succinocarboxamide)-5-aminoimidazole + 0.00015964 prot_A0A1G4M812 -> AICAR + fumarate  (cytoplasm)
   Genes: A0A1G4M812_LACFM

33. phosphoribosylaminoimidazolecarboxamide formyltransferase (r_0912), EC 2.1.2.3, 3.5.4.10
   10-formyl-THF + AICAR -> phosphoribosyl-formamido-carboxamide + THF  (cytoplasm)
   Genes: A0A1G4MA55_LACFM

34. glycine hydroxymethyltransferase (arm) (arm_r_0502)
   L-serine + THF -> pmet_r_0502  (cytoplasm)
   Genes: A0A1G4MFD8_LACFM or A0A1G4M8D1_LACFM

35. glycine hydroxymethyltransferase (No1) (r_0502No1)
   pmet_r_0502 + 1.8519e-05 prot_A0A1G4MFD8 -> 5,10-methylenetetrahydrofolate + H2O + L-glycine  (cytoplasm)
   Genes: A0A1G4MFD8_LACFM

36. glycine hydroxymethyltransferase (reversible) (arm) (arm_r_0502_REV)
   5,10-methylenetetrahydrofolate + H2O + L-glycine -> pmet_r_0502_REV  (cytoplasm)
   Genes: A0A1G4MFD8_LACFM or A0A1G4M8D1_LACFM

37. glycine hydroxymethyltransferase (reversible) (No1) (r_0502_REVNo1)
   1.7581e-05 prot_A0A1G4MFD8 + pmet_r_0502_REV -> L-serine + THF  (cytoplasm)
   Genes: A0A1G4MFD8_LACFM

38. L-serine deaminase (r_0689), EC 4.3.1.17, 4.3.1.19
   L-serine -> ammonium + pyruvate  (cytoplasm)
   Genes: A0A1G4MIZ1_LACFM or A0A1G4MGM1_LACFM

39. pyruvate decarboxylase (r_0959), EC 4.1.1.-, 4.1.1.1, 4.1.1.43, 4.1.1.74
   H+ + pyruvate -> acetaldehyde + CO2  (cytoplasm)
   Genes: A0A1G4MB06_LACFM or A0A1G4MFR8_LACFM or A0A1G4MFR8_LACFM

40. acetaldehyde condensation (r_0095), EC 4.1.1.-, 4.1.1.1, 4.1.1.43, 4.1.1.74
   2 acetaldehyde -> (R)-acetoin  (cytoplasm)
   Genes: A0A1G4MB06_LACFM or A0A1G4MFR8_LACFM or A0A1G4MFR8_LACFM

41. aldehyde dehydrogenase (acetaldehyde, NADP) (r_0173), EC 1.2.1.4
   acetaldehyde + H2O + NADP(+) -> acetate + 2 H+ + NADPH  (cytoplasm)
   Genes: A0A1G4MIB6_LACFM or A0A1G4MIB6_LACFM or A0A1G4M7Q9_LACFM or A0A1G4MC91_LACFM

42. acetyl-CoA synthetase (arm) (arm_r_0112)
   acetate + ATP + CoA -> pmet_r_0112  (cytoplasm)
   Genes: A0A1G4MJU6_LACFM or A0A1G4MCL2_LACFM

43. acetyl-CoA synthetase (No1) (r_0112No1)
   pmet_r_0112 + 4.1708e-06 prot_A0A1G4MJU6 -> acetyl-CoA + AMP + diphosphate  (cytoplasm)
   Genes: A0A1G4MJU6_LACFM

44. 2-isopropylmalate synthase (r_0024), EC 2.3.3.13
   3-methyl-2-oxobutanoate + acetyl-CoA + H2O -> 2-isopropylmalate + CoA + H+  (cytoplasm)
   Genes: A0A1G4MEV8_LACFM

45. 2-isopropylmalate hydratase (reversible) (No1) (r_0023_REVNo1)
   2-isopropylmalate + 2.9965e-05 prot_A0A1G4MB39 -> 2-isopropylmaleic acid + H2O  (cytoplasm)
   Genes: A0A1G4MB39_LACFM

46. 2-isopropylmalate hydratase (No1) (r_0023No1)
   2-isopropylmaleic acid + H2O + 2.9965e-05 prot_A0A1G4MB39 -> 2-isopropylmalate  (cytoplasm)
   Genes: A0A1G4MB39_LACFM

47. 3-isopropylmalate dehydratase (reversible) (No1) (r_0060_REVNo1)
   2-isopropylmaleic acid + H2O + 2.9965e-05 prot_A0A1G4MB39 -> (2R,3S)-3-isopropylmalate  (cytoplasm)
   Genes: A0A1G4MB39_LACFM

48. 3-isopropylmalate dehydratase (No1) (r_0060No1)
   (2R,3S)-3-isopropylmalate + 2.9965e-05 prot_A0A1G4MB39 -> 2-isopropylmaleic acid + H2O  (cytoplasm)
   Genes: A0A1G4MB39_LACFM

49. 3-isopropylmalate dehydrogenase (No1) (r_0061No1)
   (2R,3S)-3-isopropylmalate + NAD + 3.0694e-05 prot_A0A1G4MFQ2 -> (2S)-2-isopropyl-3-oxosuccinate + H+ + NADH  (cytoplasm)
   Genes: A0A1G4MFQ2_LACFM

50. 2-oxo-4-methyl-3-carboxypentanoate decarboxylation (No1) (r_0029No1)
   (2S)-2-isopropyl-3-oxosuccinate + H+ + 2.2474e-07 prot_A0A1G4M691 -> 4-methyl-2-oxopentanoate + CO2  (cytoplasm)
   Genes: A0A1G4M691_LACFM

51. 4-methyl-2-oxopentanoate decarboxylase (r_0072), EC 4.1.1.-
   4-methyl-2-oxopentanoate + H+ -> 3-methylbutanal + CO2  (cytoplasm)
   Genes: A0A1G4MB06_LACFM or A0A1G4MFR8_LACFM or A0A1G4MFR8_LACFM

52. aldehyde dehydrogenase (isoamyl alcohol, NADP) (r_0181), EC 1.1.1.2
   3-methylbutanal + H+ + NADPH -> isoamylol + NADP(+)  (cytoplasm)
   Genes: A0A1G4MB31_LACFM or A0A1G4MCX3_LACFM or A0A1G4M7E2_LACFM

53. aldehyde dehydrogenase (indole-3-acetaldehyde, NADP) (r_0177), EC 1.2.1.4
   H2O + indol-3-ylacetaldehyde + NADP(+) -> 2 H+ + indole-3-acetate + NADPH  (cytoplasm)
   Genes: A0A1G4MIB6_LACFM or A0A1G4MIB6_LACFM or A0A1G4M7Q9_LACFM or A0A1G4MC91_LACFM

54. glucose 6-phosphate dehydrogenase (r_0466), EC 1.1.1.49
   D-glucose 6-phosphate + NADP(+) -> 6-O-phosphono-D-glucono-1,5-lactone + H+ + NADPH  (cytoplasm)
   Genes: A0A1G4MJ94_LACFM

55. 6-phosphogluconolactonase (r_0091), EC 3.1.1.31
   6-O-phosphono-D-glucono-1,5-lactone + H2O -> 6-phospho-D-gluconate + H+  (cytoplasm)
   Genes: A0A1G4MJ23_LACFM

56. phosphogluconate dehydrogenase (No1) (r_0889No1)
   6-phospho-D-gluconate + NADP(+) + 3.8052e-06 prot_A0A1G4MJF1 -> CO2 + D-ribulose 5-phosphate + NADPH  (cytoplasm)
   Genes: A0A1G4MJF1_LACFM

57. ribose-5-phosphate isomerase (r_0982), EC 5.3.1.6
   D-ribulose 5-phosphate -> ribose-5-phosphate  (cytoplasm)
   Genes: A0A1G4MDX5_LACFM

58. phosphoribosylpyrophosphate synthetase (r_0916), EC 2.7.6.1
   ATP + ribose-5-phosphate -> AMP + H+ + PRPP  (cytoplasm)
   Genes: (A0A1G4MD77_LACFM and A0A1G4M7S6_LACFM) or (A0A1G4MD77_LACFM and A0A1G4MKX0_LACFM) or (A0A1G4M7S6_LACFM and A0A1G4MH87_LACFM)

59. anthranilate phosphoribosyltransferase (r_0202), EC 2.4.2.18
   anthranilate + PRPP -> diphosphate + N-(5-phospho-beta-D-ribosyl)anthranilate  (cytoplasm)
   Genes: A0A1G4MEU4_LACFM

60. phosphoribosylanthranilate isomerase (r_0913), EC 5.3.1.24
   N-(5-phospho-beta-D-ribosyl)anthranilate -> 1-(2-carboxyphenylamino)-1-deoxy-D-ribulose 5-phosphate  (cytoplasm)
   Genes: A0A1G4M9W9_LACFM

61. indole-3-glycerol-phosphate synthase (r_0566), EC 4.1.1.48, 4.1.3.27
   1-(2-carboxyphenylamino)-1-deoxy-D-ribulose 5-phosphate + H+ -> 1-C-(indol-3-yl)glycerol 3-phosphate + CO2 + H2O  (cytoplasm)
   Genes: A0A1G4M741_LACFM

62. tryptophan synthase (indoleglycerol phosphate) (No1) (r_1055No1)
   1-C-(indol-3-yl)glycerol 3-phosphate + L-serine + 0.012456 prot_A0A1G4MB32 -> glyceraldehyde 3-phosphate + H2O + L-tryptophan  (cytoplasm)
   Genes: A0A1G4MB32_LACFM

63. glyceraldehyde-3-phosphate dehydrogenase (No1) (r_0486No1)
   glyceraldehyde 3-phosphate + NAD + phosphate + 9.5785e-06 prot_A0A1G4MA13 -> 1,3-bisphospho-D-glycerate + H+ + NADH  (cytoplasm)
   Genes: A0A1G4MA13_LACFM

64. diphosphoglyceromutase (No1) (r_0356No1)
   1,3-bisphospho-D-glycerate + 5.2411e-07 prot_A0A1G4M6U4 -> 2,3-bisphospho-D-glyceric acid + H+  (cytoplasm)
   Genes: A0A1G4M6U4_LACFM

65. diphosphoglyceromutase (reversible) (No1) (r_0356_REVNo1)
   2,3-bisphospho-D-glyceric acid + H+ + 5.2411e-07 prot_A0A1G4M6U4 -> 1,3-bisphospho-D-glycerate  (cytoplasm)
   Genes: A0A1G4M6U4_LACFM

66. phosphoglycerate kinase (No1) (r_0892No1)
   1,3-bisphospho-D-glycerate + ADP + 2.8842e-07 prot_A0A1G4MFW4 -> 3-phosphonato-D-glycerate(3-) + ATP  (cytoplasm)
   Genes: A0A1G4MFW4_LACFM

67. phosphoglycerate mutase (arm) (arm_r_0893)
   3-phosphonato-D-glycerate(3-) -> pmet_r_0893  (cytoplasm)
   Genes: A0A1G4MDH0_LACFM or A0A1G4M6U4_LACFM

68. phosphoglycerate mutase (No1) (r_0893No1)
   pmet_r_0893 + 5.2411e-07 prot_A0A1G4MDH0 -> 2-phospho-D-glyceric acid  (cytoplasm)
   Genes: A0A1G4MDH0_LACFM

69. enolase (r_0366), EC 4.2.1.11
   2-phospho-D-glyceric acid -> H2O + phosphoenolpyruvate  (cytoplasm)
   Genes: A0A1G4MJD1_LACFM or A0A1G4MCE7_LACFM

70. enolase (reversible) (r_0366_REV), EC 4.2.1.11
   H2O + phosphoenolpyruvate -> 2-phospho-D-glyceric acid  (cytoplasm)
   Genes: A0A1G4MJD1_LACFM or A0A1G4MCE7_LACFM

71. phosphoglycerate mutase (reversible) (arm) (arm_r_0893_REV)
   2-phospho-D-glyceric acid -> pmet_r_0893_REV  (cytoplasm)
   Genes: A0A1G4MDH0_LACFM or A0A1G4M6U4_LACFM

72. phosphoglycerate mutase (reversible) (No1) (r_0893_REVNo1)
   5.2411e-07 prot_A0A1G4MDH0 + pmet_r_0893_REV -> 3-phosphonato-D-glycerate(3-)  (cytoplasm)
   Genes: A0A1G4MDH0_LACFM

73. phosphoglycerate kinase (reversible) (No1) (r_0892_REVNo1)
   3-phosphonato-D-glycerate(3-) + ATP + 7.8468e-07 prot_A0A1G4MFW4 -> 1,3-bisphospho-D-glycerate + ADP  (cytoplasm)
   Genes: A0A1G4MFW4_LACFM

74. glyceraldehyde-3-phosphate dehydrogenase (reversible) (No1) (r_0486_REVNo1)
   1,3-bisphospho-D-glycerate + H+ + NADH + 3.7742e-06 prot_A0A1G4MA13 -> glyceraldehyde 3-phosphate + NAD + phosphate  (cytoplasm)
   Genes: A0A1G4MA13_LACFM

75. transaldolase (No1) (r_1048No1)
   glyceraldehyde 3-phosphate + sedoheptulose 7-phosphate + 1.213e-05 prot_A0A1G4M852 -> D-erythrose 4-phosphate + D-fructose 6-phosphate  (cytoplasm)
   Genes: A0A1G4M852_LACFM

76. 3-deoxy-D-arabino-heptulosonate 7-phosphate synthetase (No1) (r_0042No1)
   D-erythrose 4-phosphate + H2O + phosphoenolpyruvate + 2.3742e-05 prot_A0A1G4MD64 -> 7-phospho-2-dehydro-3-deoxy-D-arabino-heptonic acid + phosphate  (cytoplasm)
   Genes: A0A1G4MD64_LACFM

77. 3-dehydroquinate synthase (No1) (r_0040No1)
   7-phospho-2-dehydro-3-deoxy-D-arabino-heptonic acid + 2.2222e-06 prot_A0A1G4MK84 -> 3-dehydroquinate + phosphate  (cytoplasm)
   Genes: A0A1G4MK84_LACFM

78. 3-dehydroquinate dehydratase (No1) (r_0039No1)
   3-dehydroquinate + 2.2222e-06 prot_A0A1G4MK84 -> 3-dehydroshikimate + H2O  (cytoplasm)
   Genes: A0A1G4MK84_LACFM

79. shikimate dehydrogenase (No1) (r_0996No1)
   3-dehydroshikimate + H+ + NADPH + 2.898e-06 prot_A0A1G4MK84 -> NADP(+) + shikimate  (cytoplasm)
   Genes: A0A1G4MK84_LACFM

80. isocitrate dehydrogenase (NADP) (arm) (arm_r_0659)
   isocitrate + NADP(+) -> pmet_r_0659  (cytoplasm)
   Genes: A0A1G4MFD3_LACFM or A0A1G4MDN4_LACFM

81. isocitrate dehydrogenase (NADP) (No1) (r_0659No1)
   pmet_r_0659 + 4.7646e-06 prot_A0A1G4MFD3 -> 2-oxoglutarate + CO2 + NADPH  (cytoplasm)
   Genes: A0A1G4MFD3_LACFM

82. glutamate synthase (NADH2) (r_0472), EC 1.4.1.14
   2-oxoglutarate + H+ + L-glutamine + NADH -> 2 L-glutamate + NAD  (cytoplasm)
   Genes: A0A1G4M7J5_LACFM

83. 2-aminoadipate transaminase (r_0018), EC 2.6.1.39, 2.6.1.57, 2.6.1.7
   2-oxoadipic acid + L-glutamate -> 2-oxoglutarate + L-2-aminoadipate  (cytoplasm)
   Genes: A0A1G4MKC8_LACFM or A0A1G4MG74_LACFM or A0A1G4MF37_LACFM

84. phenylalanine transaminase (r_0851), EC 2.6.1.39, 2.6.1.57
   2-oxoglutarate + L-phenylalanine -> keto-phenylpyruvate + L-glutamate  (cytoplasm)
   Genes: A0A1G4MG74_LACFM

85. tryptophan transaminase (r_2118), EC 2.6.1.57, 2.6.1.7
   keto-phenylpyruvate + L-tryptophan -> indole-3-pyruvate + L-phenylalanine  (cytoplasm)
   Genes: A0A1G4MJI1_LACFM or A0A1G4MI54_LACFM

86. indole-3-pyruvate decarboxylase (r_0567), EC 4.1.1.-, 4.1.1.1, 4.1.1.43, 4.1.1.74
   H+ + indole-3-pyruvate -> CO2 + indol-3-ylacetaldehyde  (cytoplasm)
   Genes: A0A1G4MB06_LACFM or A0A1G4MFR8_LACFM or A0A1G4MFR8_LACFM

87. aldehyde dehydrogenase (tryptophol, NAD) (arm) (arm_r_0186)
   H+ + indol-3-ylacetaldehyde + NADH -> pmet_r_0186  (cytoplasm)
   Genes: A0A1G4M7H2_LACFM or A0A1G4MF63_LACFM or A0A1G4MBD6_LACFM or A0A1G4MBD6_LACFM or A0A1G4MBM3_LACFM

88. aldehyde dehydrogenase (tryptophol, NAD) (No1) (r_0186No1)
   8.0515e-06 prot_A0A1G4M7H2 + pmet_r_0186 -> NAD + tryptophol  (cytoplasm)
   Genes: A0A1G4M7H2_LACFM

89. aldehyde dehydrogenase (tryptophol, NAD) (No2) (r_0186No2)
   8.0515e-06 prot_A0A1G4MF63 + pmet_r_0186 -> NAD + tryptophol  (cytoplasm)
   Genes: A0A1G4MF63_LACFM

90. aldehyde dehydrogenase (tryptophol, NAD) (No3) (r_0186No3)
   8.0515e-06 prot_A0A1G4MBD6 + pmet_r_0186 -> NAD + tryptophol  (cytoplasm)
   Genes: A0A1G4MBD6_LACFM

91. aldehyde dehydrogenase (tryptophol, NAD) (No4) (r_0186No4)
   8.0515e-06 prot_A0A1G4MBM3 + pmet_r_0186 -> NAD + tryptophol  (cytoplasm)
   Genes: A0A1G4MBD6_LACFM

92. phenylalanine transaminase (r_2117), EC 2.6.1.57, 2.6.1.7
   L-phenylalanine + pyruvate -> keto-phenylpyruvate + L-alanine  (cytoplasm)
   Genes: A0A1G4MJI1_LACFM or A0A1G4MI54_LACFM

93. phenylalanine transaminase (reversible) (r_0851_REV), EC 2.6.1.39, 2.6.1.57
   keto-phenylpyruvate + L-glutamate -> 2-oxoglutarate + L-phenylalanine  (cytoplasm)
   Genes: A0A1G4MG74_LACFM

94. tryptophan transaminase (r_1056), EC 2.6.1.39, 2.6.1.57
   2-oxoglutarate + L-tryptophan -> indole-3-pyruvate + L-glutamate  (cytoplasm)
   Genes: A0A1G4MG74_LACFM

95. glutamyl-tRNA synthetase (r_0479), EC 6.1.1.17
   ATP + L-glutamate + tRNA(Glu) -> AMP + diphosphate + Glu-tRNA(Glu)  (cytoplasm)
   Genes: A0A1G4MGI7_LACFM

96. histidinol-phosphate transaminase (r_0538), EC 2.6.1.9
   3-(imidazol-4-yl)-2-oxopropyl dihydrogen phosphate + L-glutamate -> 2-oxoglutarate + L-histidinol phosphate  (cytoplasm)
   Genes: A0A1G4MDS7_LACFM

97. 2-aminoadipate transaminase (reversible) (r_0018_REV), EC 2.6.1.39, 2.6.1.57, 2.6.1.7
   2-oxoglutarate + L-2-aminoadipate -> 2-oxoadipic acid + L-glutamate  (cytoplasm)
   Genes: A0A1G4MKC8_LACFM or A0A1G4MG74_LACFM or A0A1G4MF37_LACFM

98. saccharopine dehydrogenase (NADP, L-glutamate forming) (r_0989), EC 1.5.1.10
   H+ + L-allysine + L-glutamate + NADPH -> H2O + L-saccharopine + NADP(+)  (cytoplasm)
   Genes: A0A1G4M8X1_LACFM

99. saccharopine dehydrogenase (NAD, L-lysine forming) (No1) (r_0988No1)
   H2O + L-saccharopine + NAD + 1.4775e-05 prot_A0A1G4MAH1 -> 2-oxoglutarate + H+ + L-lysine + NADH  (cytoplasm)
   Genes: A0A1G4MAH1_LACFM

100. tyrosine transaminase (reversible) (r_1063_REV), EC 2.6.1.39, 2.6.1.57
   2-oxoglutarate + L-tyrosine -> 3-(4-hydroxyphenyl)pyruvate + L-glutamate  (cytoplasm)
   Genes: A0A1G4MG74_LACFM

101. tyrosine transaminase (r_1063), EC 2.6.1.39, 2.6.1.57
   3-(4-hydroxyphenyl)pyruvate + L-glutamate -> 2-oxoglutarate + L-tyrosine  (cytoplasm)
   Genes: A0A1G4MG74_LACFM

102. aspartate transaminase (arm) (arm_r_0216)
   2-oxoglutarate + L-aspartate -> pmet_r_0216  (cytoplasm)
   Genes: A0A1G4MA93_LACFM or A0A1G4MEY4_LACFM

103. aspartate transaminase (No1) (r_0216No1)
   pmet_r_0216 + 8.6266e-07 prot_A0A1G4MA93 -> L-glutamate + oxaloacetate  (cytoplasm)
   Genes: A0A1G4MA93_LACFM

104. glutamate decarboxylase (No1) (r_0469No1)
   H+ + L-glutamate + 3.6075e-05 prot_A0A1G4MIR8 -> CO2 + gamma-aminobutyrate  (cytoplasm)
   Genes: A0A1G4MIR8_LACFM

105. aspartate transaminase (reversible) (arm) (arm_r_0216_REV)
   L-glutamate + oxaloacetate -> pmet_r_0216_REV  (cytoplasm)
   Genes: A0A1G4MA93_LACFM or A0A1G4MEY4_LACFM

106. aspartate transaminase (reversible) (No1) (r_0216_REVNo1)
   4.8393e-07 prot_A0A1G4MA93 + pmet_r_0216_REV -> 2-oxoglutarate + L-aspartate  (cytoplasm)
   Genes: A0A1G4MA93_LACFM

107. isoleucine transaminase (No1) (r_0663No1)
   2-oxoglutarate + L-isoleucine + 2.584e-07 prot_A0A1G4M691 -> (S)-3-methyl-2-oxopentanoate + L-glutamate  (cytoplasm)
   Genes: A0A1G4M691_LACFM

108. 3-methyl-2-oxopentanoate decarboxylase (r_0064), EC 4.1.1.-, 4.1.1.1, 4.1.1.43, 4.1.1.74
   (S)-3-methyl-2-oxopentanoate + H+ -> 2-methylbutanal + CO2  (cytoplasm)
   Genes: A0A1G4MB06_LACFM or A0A1G4MFR8_LACFM or A0A1G4MFR8_LACFM

109. aldehyde dehydrogenase (2-methylbutanol, NADP) (r_0168), EC 1.1.1.-, 1.1.1.2
   2-methylbutanal + H+ + NADPH -> 2-methylbutanol + NADP(+)  (cytoplasm)
   Genes: A0A1G4MB31_LACFM or A0A1G4MCX3_LACFM or A0A1G4MEW5_LACFM or A0A1G4M7E2_LACFM

110. prephenate dehydrogenase (NADP) (No1) (r_0939No1)
   NADP(+) + prephenate + 1.0562e-05 prot_A0A1G4MIG0 -> 3-(4-hydroxyphenyl)pyruvate + CO2 + NADPH  (cytoplasm)
   Genes: A0A1G4MIG0_LACFM

111. tyrosine transaminase (r_2119), EC 2.6.1.57, 2.6.1.7
   3-(4-hydroxyphenyl)pyruvate + L-alanine -> L-tyrosine + pyruvate  (cytoplasm)
   Genes: A0A1G4MJI1_LACFM or A0A1G4MI54_LACFM

112. tyrosine transaminase (reversible) (r_2119_REV), EC 2.6.1.57, 2.6.1.7
   L-tyrosine + pyruvate -> 3-(4-hydroxyphenyl)pyruvate + L-alanine  (cytoplasm)
   Genes: A0A1G4MJI1_LACFM or A0A1G4MI54_LACFM

113. alanine glyoxylate aminotransferase (r_0156), EC 2.6.1.44
   glyoxylate + L-alanine -> L-glycine + pyruvate  (cytoplasm)
   Genes: A0A1G4M8B2_LACFM

114. phosphoribosylglycinamidine synthetase (r_0914), EC 6.3.3.1, 6.3.4.13
   5-phosphoribosylamine + ATP + L-glycine -> 5-phospho-ribosyl-glycineamide + ADP + H+ + phosphate  (cytoplasm)
   Genes: A0A1G4MG92_LACFM

115. pyruvate decarboxylase (acetoin-forming) (r_0960), EC 4.1.1.-, 4.1.1.1, 4.1.1.43, 4.1.1.74
   acetaldehyde + H+ + pyruvate -> (R)-acetoin + CO2  (cytoplasm)
   Genes: A0A1G4MB06_LACFM or A0A1G4MFR8_LACFM or A0A1G4MFR8_LACFM

116. phenylalanine transaminase (reversible) (r_2117_REV), EC 2.6.1.57, 2.6.1.7
   keto-phenylpyruvate + L-alanine -> L-phenylalanine + pyruvate  (cytoplasm)
   Genes: A0A1G4MJI1_LACFM or A0A1G4MI54_LACFM

117. aldehyde dehydrogenase (2-methylbutanol, NAD) (arm) (arm_r_0166)
   2-methylbutanal + H+ + NADH -> pmet_r_0166  (cytoplasm)
   Genes: A0A1G4M7H2_LACFM or A0A1G4MF63_LACFM or A0A1G4MBD6_LACFM or A0A1G4MBD6_LACFM or A0A1G4MBM3_LACFM

118. aldehyde dehydrogenase (2-methylbutanol, NAD) (No1) (r_0166No1)
   pmet_r_0166 + 8.0515e-06 prot_A0A1G4M7H2 -> 2-methylbutanol + NAD  (cytoplasm)
   Genes: A0A1G4M7H2_LACFM

119. aldehyde dehydrogenase (2-methylbutanol, NAD) (No2) (r_0166No2)
   pmet_r_0166 + 8.0515e-06 prot_A0A1G4MF63 -> 2-methylbutanol + NAD  (cytoplasm)
   Genes: A0A1G4MF63_LACFM

120. aldehyde dehydrogenase (2-methylbutanol, NAD) (No3) (r_0166No3)
   pmet_r_0166 + 8.0515e-06 prot_A0A1G4MBD6 -> 2-methylbutanol + NAD  (cytoplasm)
   Genes: A0A1G4MBD6_LACFM

121. aldehyde dehydrogenase (2-methylbutanol, NAD) (No4) (r_0166No4)
   pmet_r_0166 + 8.0515e-06 prot_A0A1G4MBM3 -> 2-methylbutanol + NAD  (cytoplasm)
   Genes: A0A1G4MBD6_LACFM

122. isoleucine transaminase (reversible) (No1) (r_0663_REVNo1)
   (S)-3-methyl-2-oxopentanoate + L-glutamate + 2.584e-07 prot_A0A1G4M691 -> 2-oxoglutarate + L-isoleucine  (cytoplasm)
   Genes: A0A1G4M691_LACFM

123. L-erythro-4-hydroxyglutamate:2-oxoglutarate aminotransferase (No1) (r_0681No1)
   2-oxoglutarate + erythro-4-hydroxy-L-glutamic acid + 8.6266e-07 prot_A0A1G4MA93 -> 4-hydroxy-2-oxoglutarate + L-glutamate  (cytoplasm)
   Genes: A0A1G4MA93_LACFM

124. leucine transaminase (reversible) (No1) (r_0699_REVNo1)
   4-methyl-2-oxopentanoate + L-glutamate + 2.584e-07 prot_A0A1G4M691 -> 2-oxoglutarate + L-leucine  (cytoplasm)
   Genes: A0A1G4M691_LACFM

125. leucine transaminase (No1) (r_0699No1)
   2-oxoglutarate + L-leucine + 3.0933e-07 prot_A0A1G4M691 -> 4-methyl-2-oxopentanoate + L-glutamate  (cytoplasm)
   Genes: A0A1G4M691_LACFM

126. valine transaminase (reversible) (No1) (r_1087_REVNo1)
   3-methyl-2-oxobutanoate + L-glutamate + 2.584e-07 prot_A0A1G4M691 -> 2-oxoglutarate + L-valine  (cytoplasm)
   Genes: A0A1G4M691_LACFM

127. ornithine transaminase (No1) (r_0819No1)
   2-oxoglutarate + ornithine + 6.4599e-05 prot_A0A1G4M752 -> L-glutamate + L-glutamic 5-semialdehyde  (cytoplasm)
   Genes: A0A1G4M752_LACFM

128. valine transaminase (No1) (r_1087No1)
   2-oxoglutarate + L-valine + 2.2474e-07 prot_A0A1G4M691 -> 3-methyl-2-oxobutanoate + L-glutamate  (cytoplasm)
   Genes: A0A1G4M691_LACFM

129. 3-methyl-2-oxobutanoate decarboxylase (r_0062), EC 4.1.1.-, 4.1.1.1, 4.1.1.43, 4.1.1.74
   3-methyl-2-oxobutanoate + H+ -> CO2 + isobutyraldehyde  (cytoplasm)
   Genes: A0A1G4MB06_LACFM or A0A1G4MFR8_LACFM or A0A1G4MFR8_LACFM

130. aldehyde dehydrogenase (isobutyl alcohol, NADP) (r_0184), EC 1.1.1.2
   H+ + isobutyraldehyde + NADPH -> isobutanol + NADP(+)  (cytoplasm)
   Genes: A0A1G4MB31_LACFM or A0A1G4MCX3_LACFM or A0A1G4M7E2_LACFM

131. aldehyde dehydrogenase (isobutyl alcohol, NAD) (arm) (arm_r_0182)
   H+ + isobutyraldehyde + NADH -> pmet_r_0182  (cytoplasm)
   Genes: A0A1G4M7H2_LACFM or A0A1G4MF63_LACFM or A0A1G4MBD6_LACFM or A0A1G4MBD6_LACFM or A0A1G4MBM3_LACFM

132. aldehyde dehydrogenase (isobutyl alcohol, NAD) (No1) (r_0182No1)
   8.0515e-06 prot_A0A1G4M7H2 + pmet_r_0182 -> isobutanol + NAD  (cytoplasm)
   Genes: A0A1G4M7H2_LACFM

133. aldehyde dehydrogenase (isobutyl alcohol, NAD) (No2) (r_0182No2)
   8.0515e-06 prot_A0A1G4MF63 + pmet_r_0182 -> isobutanol + NAD  (cytoplasm)
   Genes: A0A1G4MF63_LACFM

134. aldehyde dehydrogenase (isobutyl alcohol, NAD) (No3) (r_0182No3)
   8.0515e-06 prot_A0A1G4MBD6 + pmet_r_0182 -> isobutanol + NAD  (cytoplasm)
   Genes: A0A1G4MBD6_LACFM

135. aldehyde dehydrogenase (isobutyl alcohol, NAD) (No4) (r_0182No4)
   8.0515e-06 prot_A0A1G4MBM3 + pmet_r_0182 -> isobutanol + NAD  (cytoplasm)
   Genes: A0A1G4MBD6_LACFM

136. argininosuccinate synthase (r_0208), EC 6.3.4.5
   ATP + L-aspartate + L-citrulline -> (N(omega)-L-arginino)succinic acid + AMP + diphosphate + H+  (cytoplasm)
   Genes: A0A1G4MHB8_LACFM

137. argininosuccinate lyase (r_0207), EC 4.3.2.1
   (N(omega)-L-arginino)succinic acid -> fumarate + L-arginine  (cytoplasm)
   Genes: A0A1G4MFU5_LACFM or A0A1G4MFD6_LACFM

138. fumarase, cytoplasmic (r_0452), EC 4.2.1.2
   fumarate + H2O -> (S)-malate  (cytoplasm)
   Genes: A0A1G4MC71_LACFM

139. fumarase, cytoplasmic (reversible) (r_0452_REV), EC 4.2.1.2
   (S)-malate -> fumarate + H2O  (cytoplasm)
   Genes: A0A1G4MC71_LACFM

140. argininosuccinate lyase (reversible) (r_0207_REV), EC 4.3.2.1
   fumarate + L-arginine -> (N(omega)-L-arginino)succinic acid  (cytoplasm)
   Genes: A0A1G4MFU5_LACFM or A0A1G4MFD6_LACFM

141. argininosuccinate synthase (reversible) (r_0208_REV), EC 6.3.4.5
   (N(omega)-L-arginino)succinic acid + AMP + diphosphate + H+ -> ATP + L-aspartate + L-citrulline  (cytoplasm)
   Genes: A0A1G4MHB8_LACFM

142. asparagine synthase (glutamine-hydrolysing) (r_0211), EC 6.3.5.4
   ATP + H2O + L-aspartate + L-glutamine -> AMP + diphosphate + H+ + L-asparagine + L-glutamate  (cytoplasm)
   Genes: A0A1G4MET0_LACFM

143. L-asparaginase (r_0679), EC 3.5.1.1
   H2O + L-asparagine -> ammonium + L-aspartate  (cytoplasm)
   Genes: A0A1G4M6P4_LACFM

144. aspartate kinase (No1) (r_0215No1)
   ATP + L-aspartate + 1.2237e-06 prot_A0A1G4M847 -> 4-phospho-L-aspartate + ADP  (cytoplasm)
   Genes: A0A1G4M847_LACFM

145. aspartate-semialdehyde dehydrogenase (r_0219), EC 1.2.1.11
   4-phospho-L-aspartate + H+ + NADPH -> L-aspartate 4-semialdehyde + NADP(+) + phosphate  (cytoplasm)
   Genes: A0A1G4MJW9_LACFM

146. homoserine dehydrogenase (NADH) (r_0546), EC 1.1.1.3
   H+ + L-aspartate 4-semialdehyde + NADH -> L-homoserine + NAD  (cytoplasm)
   Genes: A0A1G4M699_LACFM

147. homoserine kinase (r_0548), EC 2.7.1.39
   ATP + L-homoserine -> ADP + H+ + O-phospho-L-homoserine  (cytoplasm)
   Genes: A0A1G4M6P7_LACFM

148. threonine synthase (r_1041), EC 4.2.3.1
   H2O + O-phospho-L-homoserine -> L-threonine + phosphate  (cytoplasm)
   Genes: A0A1G4M9G0_LACFM

149. L-threonine deaminase (r_0692), EC 4.3.1.17, 4.3.1.19
   L-threonine -> 2-oxobutanoate + ammonium  (cytoplasm)
   Genes: A0A1G4MIZ1_LACFM or A0A1G4MGM1_LACFM

150. threonine aldolase (r_1040), EC 4.1.2.48
   L-threonine -> acetaldehyde + L-glycine  (cytoplasm)
   Genes: A0A1G4MAM1_LACFM

151. alcohol dehydrogenase, (acetaldehyde to ethanol) (r_2115), EC 1.1.1.1
   acetaldehyde + H+ + NADH -> ethanol + NAD  (cytoplasm)
   Genes: A0A1G4MF63_LACFM or A0A1G4MBD6_LACFM or A0A1G4MBD6_LACFM or A0A1G4MBM3_LACFM

152. alcohol dehydrogenase (ethanol to acetaldehyde) (r_0163), EC 1.1.1.1
   ethanol + NAD -> acetaldehyde + H+ + NADH  (cytoplasm)
   Genes: A0A1G4MF63_LACFM or A0A1G4MBD6_LACFM or A0A1G4MBD6_LACFM or A0A1G4MBM3_LACFM

153. acetaldehyde dehydrogenase (r_2116), EC 1.2.1.3
   acetaldehyde + H2O + NAD -> acetate + H+ + NADH  (cytoplasm)
   Genes: A0A1G4MIB6_LACFM or A0A1G4MDK2_LACFM or A0A1G4MIB6_LACFM or A0A1G4M7Q9_LACFM or A0A1G4M9Y4_LACFM or A0A1G4MDP3_LACFM or A0A1G4MC91_LACFM

154. homoserine dehydrogenase (NADP) (r_0547), EC 1.1.1.3
   H+ + L-aspartate 4-semialdehyde + NADPH -> L-homoserine + NADP(+)  (cytoplasm)
   Genes: A0A1G4M699_LACFM

155. adenylosuccinate lyase (reversible) (No1) (r_0152_REVNo1)
   AMP + fumarate + 0.00015964 prot_A0A1G4M812 -> adenylo-succinate  (cytoplasm)
   Genes: A0A1G4M812_LACFM

156. adenylosuccinate lyase (No1) (r_0152No1)
   adenylo-succinate + 0.00015964 prot_A0A1G4M812 -> AMP + fumarate  (cytoplasm)
   Genes: A0A1G4M812_LACFM

157. arginase (No1) (r_0206No1)
   H2O + L-arginine + 5.1728e-07 prot_A0A1G4M6J0 -> ornithine + urea  (cytoplasm)
   Genes: A0A1G4M6J0_LACFM

158. ornithine carbamoyltransferase (r_0816), EC 2.1.3.3
   carbamoyl phosphate + ornithine -> H+ + L-citrulline + phosphate  (cytoplasm)
   Genes: A0A1G4MKQ8_LACFM

159. ornithine decarboxylase (r_0817), EC 4.1.1.17
   H+ + ornithine -> CO2 + putrescine  (cytoplasm)
   Genes: A0A1G4MDF2_LACFM

160. aspartate transaminase (reversible) (No2) (r_0216_REVNo2)
   4.8393e-07 prot_A0A1G4MEY4 + pmet_r_0216_REV -> 2-oxoglutarate + L-aspartate  (cytoplasm)
   Genes: A0A1G4MEY4_LACFM

161. phosphoenolpyruvate carboxykinase (r_0884), EC 4.1.1.49
   ATP + oxaloacetate -> ADP + CO2 + phosphoenolpyruvate  (cytoplasm)
   Genes: A0A1G4ME49_LACFM

162. 3-phosphoshikimate 1-carboxyvinyltransferase (No1) (r_0065No1)
   3-phosphoshikimic acid + phosphoenolpyruvate + 8.2672e-06 prot_A0A1G4MK84 -> 5-O-(1-carboxyvinyl)-3-phosphoshikimic acid + phosphate  (cytoplasm)
   Genes: A0A1G4MK84_LACFM

163. chorismate synthase (No1) (r_0279No1)
   5-O-(1-carboxyvinyl)-3-phosphoshikimic acid + 0.00031928 prot_A0A1G4MDL7 -> chorismate + phosphate  (cytoplasm)
   Genes: A0A1G4MDL7_LACFM

164. anthranilate synthase (r_0203), EC 4.1.3.27
   chorismate + L-glutamine -> anthranilate + H+ + L-glutamate + pyruvate  (cytoplasm)
   Genes: A0A1G4M7K5_LACFM and A0A1G4M741_LACFM

165. chorismate mutase (No1) (r_0278No1)
   chorismate + 7.6947e-07 prot_A0A1G4MBR5 -> prephenate  (cytoplasm)
   Genes: A0A1G4MBR5_LACFM

166. prephenate dehydratase (r_0938), EC 4.2.1.51
   H+ + prephenate -> CO2 + H2O + keto-phenylpyruvate  (cytoplasm)
   Genes: A0A1G4MIW9_LACFM

167. pyruvate kinase (No1) (r_0962No1)
   ADP + H+ + phosphoenolpyruvate + 1.1973e-06 prot_A0A1G4MCB7 -> ATP + pyruvate  (cytoplasm)
   Genes: A0A1G4MCB7_LACFM

168. aspartate transaminase (No2) (r_0216No2)
   pmet_r_0216 + 8.6266e-07 prot_A0A1G4MEY4 -> L-glutamate + oxaloacetate  (cytoplasm)
   Genes: A0A1G4MEY4_LACFM

169. histidinol-phosphatase (No1) (r_0537No1)
   H2O + L-histidinol phosphate + 6.6138e-07 prot_A0A1G4MFC2 -> L-histidinol + phosphate  (cytoplasm)
   Genes: A0A1G4MFC2_LACFM

170. histidinol dehydrogenase (No1) (r_0536No1)
   H2O + L-histidinol + 2 NAD + 7.9365e-06 prot_A0A1G4MGL5 -> 3 H+ + L-histidine + 2 NADH  (cytoplasm)
   Genes: A0A1G4MGL5_LACFM

171. isocitrate dehydrogenase (NADP) (No2) (r_0659No2)
   pmet_r_0659 + 4.7646e-06 prot_A0A1G4MDN4 -> 2-oxoglutarate + CO2 + NADPH  (cytoplasm)
   Genes: A0A1G4MDN4_LACFM

172. shikimate kinase (No1) (r_0997No1)
   ATP + shikimate + 0.00018519 prot_A0A1G4MK84 -> 3-phosphoshikimic acid + ADP + H+  (cytoplasm)
   Genes: A0A1G4MK84_LACFM

173. transketolase 2 (No1) (r_1050No1)
   D-erythrose 4-phosphate + D-xylulose 5-phosphate + 2.851e-06 prot_A0A1G4MBK6 -> D-fructose 6-phosphate + glyceraldehyde 3-phosphate  (cytoplasm)
   Genes: A0A1G4MBK6_LACFM